Organism: Campylobacter aviculae. Proteins placed by automatic annotation (unreviewed entries).

Sub-pathway: AMP from IMP
Step 1 of 2: adenylosuccinate synthase (EC 6.3.4.4). Genes: purA (CQA76_00980, A0A4V6DXP9)
  IMP + L-aspartate + GTP = N(6)-(1,2-dicarboxyethyl)-AMP + GDP + phosphate + 2 H(+) [RHEA:15753]
Step 2 of 2: adenylosuccinate lyase (EC 4.3.2.2). Genes: CQA76_06960 (A0A4U7BS07)
  (2S)-2-[5-amino-1-(5-phospho-beta-D-ribosyl)imidazole-4-carboxamido]succinate = 5-amino-1-(5-phospho-beta-D-ribosyl)imidazole-4-carboxamide + fumarate [RHEA:23920]
  N(6)-(1,2-dicarboxyethyl)-AMP = fumarate + AMP [RHEA:16853]

Pathway: AMP biosynthesis via de novo pathway (purine metabolism) in Campylobacter aviculae.
